Quinolate metabolism in Crocuta crocuta

Class: Secondary metabolite metabolism. Proteins placed by automatic annotation (unreviewed entries).

Member: aminocarboxymuconate-semialdehyde decarboxylase (EC 4.1.1.45). Genes: Acmsd (FOF47_R21192, A0A6G1A9T0)
  (2Z,4Z)-2-amino-3-carboxymuconate 6-semialdehyde + H(+) = 2-aminomuconate 6-semialdehyde + CO2 [RHEA:16557]
